Organism: Calocera viscosa TUFC12733. Proteins placed by automatic annotation (unreviewed entries).

Sub-pathway: (S)-dihydroorotate from bicarbonate
Step 2 of 3: aspartate carbamoyltransferase (EC 2.1.3.2); carbamoyl-phosphate synthase (glutamine-hydrolyzing) (EC 6.3.5.5); dihydroorotase (EC 3.5.2.3); carbamoyl-phosphate synthase (ammonia) (EC 6.3.4.16); glutaminase (EC 3.5.1.2). Genes: CALVIDRAFT_497676 (A0A167N6B4)
  carbamoyl phosphate + L-aspartate = N-carbamoyl-L-aspartate + phosphate + H(+) [RHEA:20013]
  hydrogencarbonate + L-glutamine + 2 ATP + H2O = carbamoyl phosphate + L-glutamate + 2 ADP + phosphate + 2 H(+) [RHEA:18633]
  (S)-dihydroorotate + H2O = N-carbamoyl-L-aspartate + H(+) [RHEA:24296]
  hydrogencarbonate + NH4(+) + 2 ATP = carbamoyl phosphate + 2 ADP + phosphate + 2 H(+) [RHEA:18029]
  L-glutamine + H2O = L-glutamate + NH4(+) [RHEA:15889]

Sub-pathway: orotate from (S)-dihydroorotate (quinone route)
Step 1 of 1: dihydroorotate dehydrogenase (quinone) (EC 1.3.5.2). Genes: CALVIDRAFT_492338 (A0A167SC85)
  (S)-dihydroorotate + a quinone = orotate + a quinol [RHEA:30187]

Sub-pathway: UMP from orotate
Step 2 of 2: orotidine-5'-phosphate decarboxylase (EC 4.1.1.23). Genes: CALVIDRAFT_544942 (A0A167NSA7)
  orotidine 5'-phosphate + H(+) = UMP + CO2 [RHEA:11596]

Not placed at a step:
Other members. Genes: CALVIDRAFT_491518 (A0A167FNA4), CALVIDRAFT_489811 (A0A167GTK4), CALVIDRAFT_601070 (A0A167ITL6), CALVIDRAFT_540414 (A0A167ITM5), CALVIDRAFT_486714 (A0A167IUD4), CALVIDRAFT_540444 (A0A167IUU4), CALVIDRAFT_549009 (A0A167NYQ0), CALVIDRAFT_595546 (A0A167QQ64)

Pathway: UMP biosynthesis via de novo pathway (pyrimidine metabolism) in Calocera viscosa TUFC12733.
